Lipid metabolism > fatty acid biosynthesis > mitochondrial fatty acid synthase (mtFAS) system > enoyl-ACP reductase (mtER)
Zea mays, MapMan bin assignment (PLAZA 5.0)

Identifier: 5.1.5.7
Parent bin: Lipid metabolism > fatty acid biosynthesis > mitochondrial fatty acid synthase (mtFAS) system

Genes assigned to this bin (1):
- LOC100501714 (putative alcohol dehydrogenase superfamily protein)
